MapMan bin: Redox homeostasis > tocopherol biosynthesis > gamma-tocopherol methyltransferase (VTE4/TMT)
Species: Schrenkiella parvula
Database: MapMan bin assignment (PLAZA 5.0)
Identifier: 10.6.6
Parent bin: Redox homeostasis > tocopherol biosynthesis

Genes assigned to this bin (1):
- Sp5g19260
